Heme O biosynthesis in Hydrogenophaga crocea

Class: Porphyrin-containing compound metabolism. Proteins placed by automatic annotation (unreviewed entries).

Sub-pathway: heme O from protoheme
Step 1 of 1: heme o synthase (EC 2.5.1.141). Genes: ctaB (G9Q37_11955, A0A6G8IIC3)
  heme b + (2E,6E)-farnesyl diphosphate + H2O = Fe(II)-heme o + diphosphate [RHEA:28070]
